IMP biosynthesis via salvage pathway in Actinomadura bangladeshensis

Class: Purine metabolism. Proteins placed by automatic annotation (unreviewed entries).

Sub-pathway: IMP from hypoxanthine
Step 1 of 1: hypoxanthine phosphoribosyltransferase (EC 2.4.2.8). Genes: hpt (E1284_28060, A0A4R4NVX4)
  GMP + diphosphate = guanine + 5-phospho-alpha-D-ribose 1-diphosphate [RHEA:25424]
  IMP + diphosphate = hypoxanthine + 5-phospho-alpha-D-ribose 1-diphosphate [RHEA:17973]
